N-acetylneuraminate degradation in Geodermatophilus amargosae

Class: Amino-sugar metabolism. Proteins placed by automatic annotation (unreviewed entries).

Sub-pathway: D-fructose 6-phosphate from N-acetylneuraminate
Step 5 of 5: glucosamine-6-phosphate deaminase (EC 3.5.99.6). Genes: nagB (SAMN05660657_00115, A0A1I6X4R4)
  alpha-D-glucosamine 6-phosphate + H2O = beta-D-fructose 6-phosphate + NH4(+) [RHEA:12172]
